Pathway: Nicotinate and nicotinamide metabolism - Mycobacterium florentinum
KEGG pathway mfj00760
Organism: Mycobacterium florentinum (Prokaryotes > Bacteria > Actinomycetota > Mycobacterium)
Projected from a reference pathway through KEGG orthologs, so not all of it need apply to this organism.
Class: Metabolism > Metabolism of cofactors and vitamins

## NAD biosynthesis, aspartate => quinolinate => NAD (module M00115, complete in this genome)
1. L-Aspartate => Iminoaspartate. L-Aspartate + Oxygen <=> Iminoaspartate + Hydrogen peroxide (R00481, EC 1.4.3.16). Catalysed by L-aspartate oxidase: nadB (MFLOJ_10020).
2. Iminoaspartate => Quinolinate. Quinolinate + 2 H2O + Orthophosphate <=> Iminoaspartate + Glycerone phosphate (R04292, EC 2.5.1.72). Catalysed by quinolinate synthase: nadA (MFLOJ_10030).
3. Quinolinate => Nicotinate D-ribonucleotide. Nicotinate D-ribonucleotide + Diphosphate + CO2 <=> Quinolinate + 5-Phospho-alpha-D-ribose 1-diphosphate (R03348, EC 2.4.2.19). Catalysed by nicotinate-nucleotide pyrophosphorylase (carboxylating): nadC (MFLOJ_10010).
4. Nicotinate D-ribonucleotide <=> Deamino-NAD+. ATP + Nicotinate D-ribonucleotide <=> Diphosphate + Deamino-NAD+ (R03005, EC 2.7.7.18). Catalysed by nicotinate-nucleotide adenylyltransferase: nadD (MFLOJ_52790).
5. Deamino-NAD+ => NAD+. ATP + Deamino-NAD+ + L-Glutamine + H2O <=> AMP + Diphosphate + NAD+ + L-Glutamate (R00257, EC 6.3.5.1). Catalysed by NAD+ synthase (glutamine-hydrolysing): nadE (MFLOJ_52560).

## Further reactions
- Succinate semialdehyde => Succinate. Succinate semialdehyde + NAD+ + H2O <=> Succinate + NADH + H+ (R00713, EC 1.2.1.16). Catalysed by succinate-semialdehyde dehydrogenase / glutarate-semialdehyde dehydrogenase: gabD1 (MFLOJ_30790).
- Succinate semialdehyde => Succinate. Succinate semialdehyde + NADP+ + H2O <=> Succinate + NADPH + H+ (R00714, EC 1.2.1.16, 1.2.1.79). Catalysed by succinate-semialdehyde dehydrogenase / glutarate-semialdehyde dehydrogenase: gabD1.
- Nicotinate D-ribonucleotide <=> Nicotinate. Nicotinate D-ribonucleotide + Diphosphate + ADP + Orthophosphate <=> Nicotinate + 5-Phospho-alpha-D-ribose 1-diphosphate + ATP + H2O + H+ (R01724, EC 6.3.4.21). Catalysed by nicotinate phosphoribosyltransferase: pncB1 (MFLOJ_50270).
- Nicotinate D-ribonucleoside <=> Nicotinate. Nicotinate D-ribonucleoside + Orthophosphate <=> Nicotinate + alpha-D-Ribose 1-phosphate + H+ (R02295, EC 2.4.2.1). Catalysed by purine-nucleoside phosphorylase: punA (MFLOJ_22630).
- Deamino-NAD+ => Nicotinate D-ribonucleotide. Deamino-NAD+ + H2O <=> AMP + Nicotinate D-ribonucleotide (R03004, EC 3.6.1.22, 3.6.1.9). Catalysed by NAD+ diphosphatase: nudC (MFLOJ_21060); nucleoside triphosphate diphosphatase: MFLOJ_46790.
- Nicotinamide => Nicotinate. Nicotinamide + H2O <=> Nicotinate + Ammonia (R01268, EC 3.5.1.19). Catalysed by nicotinamidase/pyrazinamidase: pncA (MFLOJ_03160).
- NAD+ => Nicotinamide D-ribonucleotide. NAD+ + H2O <=> AMP + Nicotinamide D-ribonucleotide (R00103, EC 3.6.1.22, 3.6.1.9). Catalysed by NAD+ diphosphatase: nudC; nucleoside triphosphate diphosphatase: MFLOJ_46790.
- Nicotinamide D-ribonucleotide <=> NAD+. ATP + Nicotinamide D-ribonucleotide <=> Diphosphate + NAD+ (R00137, EC 2.7.7.18). Catalysed by nicotinate-nucleotide adenylyltransferase: nadD.
- NAD+ => NADP+. ATP + NAD+ <=> ADP + NADP+ (R00104, EC 2.7.1.23). Catalysed by NAD+ kinase: nadK (MFLOJ_08930).
- NAD+ <=> NADP+. NADPH + NAD+ <=> NADP+ + NADH (R00112, EC 1.6.1.1). Catalysed by NAD(P) transhydrogenase: sthA (MFLOJ_14280).
- NAD+ => Nicotinamide. NAD+ + Histone N6-acetyl-L-lysine + H2O <=> Nicotinamide + Histone-L-lysine + O-Acetyl-ADP-ribose + H+ (R10633, EC 2.3.1.286). Catalysed by NAD-dependent protein deacetylase/lipoamidase: cobB_2 (MFLOJ_48100).
- NAD+ => Nicotinamide. NAD+ + Protein N6-acetyl-L-lysine + H2O <=> Nicotinamide + Protein lysine + O-Acetyl-ADP-ribose + H+ (R10634, EC 2.3.1.286). Catalysed by NAD-dependent protein deacetylase/lipoamidase: cobB_2.
- NAD+ <=> NADP+. NADPH + NAD+ + H+ <=> NADP+ + NADH + H+ (R13176, EC 7.1.1.1). Catalysed by proton-translocating NAD(P)+ transhydrogenase subunit alpha: MFLOJ_15410, pntA (MFLOJ_15420), pntAB (MFLOJ_32100), pntAa (MFLOJ_32110); proton-translocating NAD(P)+ transhydrogenase subunit beta: pntB_1 (MFLOJ_15430), pntB_2 (MFLOJ_32090).
- Nicotinamide-beta-riboside <=> Nicotinamide. Nicotinamide-beta-riboside + Orthophosphate <=> Nicotinamide + alpha-D-Ribose 1-phosphate (R02294, EC 2.4.2.1). Catalysed by purine-nucleoside phosphorylase: punA.

## Modules complete in this genome
- NAD biosynthesis, aspartate => quinolinate => NAD (M00115)
